N(7)-methylguanine-tRNA biosynthesis in Butyricicoccus porcorum

Class: tRNA modification. Proteins placed by automatic annotation (unreviewed entries).

Member: tRNA (guanine(46)-N(7))-methyltransferase (EC 2.1.1.33). Genes: trmB (CBW42_06220, A0A252F3R3)
  guanosine(46) in tRNA + S-adenosyl-L-methionine = N(7)-methylguanosine(46) in tRNA + S-adenosyl-L-homocysteine [RHEA:42708]
